# RNA processing > organelle machinery > RNA modification > C-to-U RNA editing

Organism: Chara braunii
Source: MapMan bin assignment (PLAZA 5.0)

RNA processing > organelle machinery > RNA modification > C-to-U RNA editing > RNA editing factor (OZ) (1):
CBR_g49234

RNA processing > organelle machinery > RNA modification > C-to-U RNA editing > PPR-type RNA editing factor activities (1):
CBR_g2835

Identifier: 16.11.3.3
Parent bin: RNA processing > organelle machinery > RNA modification
Child terms with annotated genes: RNA processing > organelle machinery > RNA modification > C-to-U RNA editing > RNA editing factor (OZ) (1); RNA processing > organelle machinery > RNA modification > C-to-U RNA editing > PPR-type RNA editing factor activities (1)
